Isoleucine, leucine, valine biosynthesis in Vulcanisaeta distributa DSM 14429

Genome GCF_000148385.1 (Crenarchaeota); 9 of 11 orthologous groups present.

- IlvA, Threonine deaminase (COG1171; EC 4.3.1.19): VDIS_RS04785 (WP_013336086.1, 412 aa), VDIS_RS09215 (WP_216086130.1, 318 aa), VDIS_RS12255 (WP_013337581.1, 340 aa)
  L-threonine = 2-oxobutanoate + NH4(+)
- IlvB, Acetolactate synthase large subunit (COG0028; EC 2.2.1.6): VDIS_RS01275 (WP_013335395.1, 565 aa), VDIS_RS03365 (WP_013335806.1, 579 aa)
  2 pyruvate + H(+) = (2S)-2-acetolactate + CO2
- IlvC, Ketol-acid reductoisomerase (COG0059; EC 1.1.1.86): VDIS_RS03375 (WP_013335808.1, 327 aa), VDIS_RS08620 (WP_052885812.1, 330 aa)
  (1) (2R)-2,3-dihydroxy-3-methylbutanoate + NADP(+) = (2S)-2-acetolactate + NADPH + H(+). (2) (2R,3R)-2,3-dihydroxy-3-methylpentanoate + NADP(+) = (S)-2-ethyl-2-hydroxy-3-oxobutanoate + NADPH + H(+)
- IlvD, Dihydroxyacid dehydratase (COG0129; EC 4.2.1.9): VDIS_RS01650 (WP_013335468.1, 561 aa)
  (2R)-2,3-dihydroxy-3-methylbutanoate = 3-methyl-2-oxobutanoate + H2O
- LeuA, Isopropylmalate synthase (COG0119; EC 2.3.3.13): VDIS_RS00970 (WP_013335336.1, 459 aa), VDIS_RS03360 (WP_013335805.1, 377 aa), VDIS_RS03445 (WP_013335818.1, 522 aa)
  3-methyl-2-oxobutanoate + acetyl-CoA + H2O = (2S)-2-isopropylmalate + CoA + H(+)
- LeuC, 3-isopropylmalate dehydratase large subunit (COG0065; EC 4.2.1.33): VDIS_RS03425 (WP_013335815.1, 416 aa)
  (2R,3S)-3-isopropylmalate = (2S)-2-isopropylmalate
- LeuD, 3-isopropylmalate dehydratase small subunit (COG0066; EC 4.2.1.33): VDIS_RS03440 (WP_245522560.1, 169 aa)
  (2R,3S)-3-isopropylmalate = (2S)-2-isopropylmalate
- IlvE, Branched-chain amino acid aminotransferase (COG0115; EC 2.6.1.42): VDIS_RS11755 (WP_052885958.1, 301 aa)
  L-leucine + 2-oxoglutarate = 4-methyl-2-oxopentanoate + L-glutamate
- AspB, Alanine aminotransferase (COG0436; EC 2.6.1.2): VDIS_RS00995 (WP_013335341.1, 398 aa), VDIS_RS07355 (WP_013336606.1, 340 aa), VDIS_RS07940 (WP_013336719.1, 405 aa), VDIS_RS12260 (WP_013337582.1, 393 aa)
  L-alanine + 2-oxoglutarate = pyruvate + L-glutamate
Not found in this genome: IlvH (COG0440), TyrB (COG1448)
